ecModel_batch_improved (Yeast-Species-GEMs, ec_Komagataella_pastoris_GEM): Phosphatidylinositol signaling system (part 2 of 3)
Organism: Komagataella phaffii GS115
366 reactions and 18 genes.

reaction | equation | compartment | EC | gene rule | PMID
arm_r_3177: PI 3,5-P2 phosphatase (1-16:1, 2-16:1), cell envelope (arm) | H2O + 1-phosphatidyl-1D-myo-inositol 3,5-bisphosphate (1-16:1, 2-16:1) => pmet_r_3177 | cell envelope | - | PAS_chr2-1_0424 or PAS_chr2-1_0178 | -
r_3177No1: PI 3,5-P2 phosphatase (1-16:1, 2-16:1), cell envelope (No1) | 2.5253e-05 prot_C4R0M3 [cytoplasm] + pmet_r_3177 [cell envelope] => phosphate [cell envelope] + 1-phosphatidyl-1D-myo-inositol 3-phosphate (1-16:1, 2-16:1) [cell envelope] | several | - | PAS_chr2-1_0424 | -
arm_r_3113: PI 3-P phosphatase (1-16:1, 2-16:1), cell envelope (arm) | H2O + 1-phosphatidyl-1D-myo-inositol 3-phosphate (1-16:1, 2-16:1) => pmet_r_3113 | cell envelope | - | PAS_chr2-1_0424 or PAS_chr2-1_0178 | -
r_3113No1: PI 3-P phosphatase (1-16:1, 2-16:1), cell envelope (No1) | 2.5253e-05 prot_C4R0M3 [cytoplasm] + pmet_r_3113 [cell envelope] => 1-phosphatidyl-1D-myo-inositol (1-16:1, 2-16:1) [cell envelope] + phosphate [cell envelope] | several | - | PAS_chr2-1_0424 | -
arm_r_2821: phosphatidylinositol 4-kinase (1-16:1, 2-16:1), cell envelope (arm) | ATP + 1-phosphatidyl-1D-myo-inositol (1-16:1, 2-16:1) => pmet_r_2821 | cell envelope | - | PAS_chr1-4_0143 or PAS_chr1-3_0101 | -
r_2821No1: phosphatidylinositol 4-kinase (1-16:1, 2-16:1), cell envelope (No1) | 0.00010028 prot_C4QXJ8 [cytoplasm] + pmet_r_2821 [cell envelope] => H+ [cell envelope] + ADP [cell envelope] + 1-phosphatidyl-1D-myo-inositol 4-phosphate (1-16:1, 2-16:1) [cell envelope] | several | - | PAS_chr1-4_0143 | -
r_2869: PI 4-P 5-kinase (1-16:1, 2-16:1), cell envelope | ATP + 1-phosphatidyl-1D-myo-inositol 4-phosphate (1-16:1, 2-16:1) => H+ + ADP + 1-phosphatidyl-1D-myo-inositol 4,5-bisphosphate (1-16:1, 2-16:1) | cell envelope | 2.7.1.68 | PAS_chr1-1_0457 | -
arm_r_3193: PI 4,5-P2 phosphatase (1-16:1, 2-16:1), cell envelope (arm) | 1-phosphatidyl-1D-myo-inositol 4,5-bisphosphate (1-16:1, 2-16:1) + H2O => pmet_r_3193 | cell envelope | - | PAS_chr2-1_0424 or PAS_chr2-1_0178 | -
r_3193No1: PI 4,5-P2 phosphatase (1-16:1, 2-16:1), cell envelope (No1) | 2.5253e-05 prot_C4R0M3 [cytoplasm] + pmet_r_3193 [cell envelope] => 1-phosphatidyl-1D-myo-inositol 4-phosphate (1-16:1, 2-16:1) [cell envelope] + phosphate [cell envelope] | several | - | PAS_chr2-1_0424 | -
arm_r_3145: PI 4-P phosphatase (1-16:1, 2-16:1), cell envelope (arm) | 1-phosphatidyl-1D-myo-inositol 4-phosphate (1-16:1, 2-16:1) + H2O => pmet_r_3145 | cell envelope | - | PAS_chr2-1_0424 or PAS_chr2-1_0178 | -
r_3145No1: PI 4-P phosphatase (1-16:1, 2-16:1), cell envelope (No1) | 2.5253e-05 prot_C4R0M3 [cytoplasm] + pmet_r_3145 [cell envelope] => 1-phosphatidyl-1D-myo-inositol (1-16:1, 2-16:1) [cell envelope] + phosphate [cell envelope] | several | - | PAS_chr2-1_0424 | -
r_3145No2: PI 4-P phosphatase (1-16:1, 2-16:1), cell envelope (No2) | 2.5253e-05 prot_C4QZW2 [cytoplasm] + pmet_r_3145 [cell envelope] => 1-phosphatidyl-1D-myo-inositol (1-16:1, 2-16:1) [cell envelope] + phosphate [cell envelope] | several | - | PAS_chr2-1_0178 | -
r_3193No2: PI 4,5-P2 phosphatase (1-16:1, 2-16:1), cell envelope (No2) | 2.5253e-05 prot_C4QZW2 [cytoplasm] + pmet_r_3193 [cell envelope] => 1-phosphatidyl-1D-myo-inositol 4-phosphate (1-16:1, 2-16:1) [cell envelope] + phosphate [cell envelope] | several | - | PAS_chr2-1_0178 | -
r_2821No2: phosphatidylinositol 4-kinase (1-16:1, 2-16:1), cell envelope (No2) | 0.00010028 prot_C4QV88 [cytoplasm] + pmet_r_2821 [cell envelope] => H+ [cell envelope] + ADP [cell envelope] + 1-phosphatidyl-1D-myo-inositol 4-phosphate (1-16:1, 2-16:1) [cell envelope] | several | - | PAS_chr1-3_0101 | -
r_3113No2: PI 3-P phosphatase (1-16:1, 2-16:1), cell envelope (No2) | 2.5253e-05 prot_C4QZW2 [cytoplasm] + pmet_r_3113 [cell envelope] => 1-phosphatidyl-1D-myo-inositol (1-16:1, 2-16:1) [cell envelope] + phosphate [cell envelope] | several | - | PAS_chr2-1_0178 | -
r_3177No2: PI 3,5-P2 phosphatase (1-16:1, 2-16:1), cell envelope (No2) | 2.5253e-05 prot_C4QZW2 [cytoplasm] + pmet_r_3177 [cell envelope] => phosphate [cell envelope] + 1-phosphatidyl-1D-myo-inositol 3-phosphate (1-16:1, 2-16:1) [cell envelope] | several | - | PAS_chr2-1_0178 | -
arm_r_3178: PI 3,5-P2 phosphatase (1-18:0, 2-16:1), cell envelope (arm) | H2O + 1-phosphatidyl-1D-myo-inositol 3,5-bisphosphate (1-18:0, 2-16:1) => pmet_r_3178 | cell envelope | - | PAS_chr2-1_0424 or PAS_chr2-1_0178 | -
r_3178No1: PI 3,5-P2 phosphatase (1-18:0, 2-16:1), cell envelope (No1) | 2.5253e-05 prot_C4R0M3 [cytoplasm] + pmet_r_3178 [cell envelope] => phosphate [cell envelope] + 1-phosphatidyl-1D-myo-inositol 3-phosphate (1-18:0, 2-16:1) [cell envelope] | several | - | PAS_chr2-1_0424 | -
arm_r_3114: PI 3-P phosphatase (1-18:0, 2-16:1), cell envelope (arm) | H2O + 1-phosphatidyl-1D-myo-inositol 3-phosphate (1-18:0, 2-16:1) => pmet_r_3114 | cell envelope | - | PAS_chr2-1_0424 or PAS_chr2-1_0178 | -
r_3114No1: PI 3-P phosphatase (1-18:0, 2-16:1), cell envelope (No1) | 2.5253e-05 prot_C4R0M3 [cytoplasm] + pmet_r_3114 [cell envelope] => 1-phosphatidyl-1D-myo-inositol (1-18:0, 2-16:1) [cell envelope] + phosphate [cell envelope] | several | - | PAS_chr2-1_0424 | -
arm_r_2822: phosphatidylinositol 4-kinase (1-18:0, 2-16:1), cell envelope (arm) | ATP + 1-phosphatidyl-1D-myo-inositol (1-18:0, 2-16:1) => pmet_r_2822 | cell envelope | - | PAS_chr1-4_0143 or PAS_chr1-3_0101 | -
r_2822No1: phosphatidylinositol 4-kinase (1-18:0, 2-16:1), cell envelope (No1) | 0.00010028 prot_C4QXJ8 [cytoplasm] + pmet_r_2822 [cell envelope] => H+ [cell envelope] + ADP [cell envelope] + 1-phosphatidyl-1D-myo-inositol 4-phosphate (1-18:0, 2-16:1) [cell envelope] | several | - | PAS_chr1-4_0143 | -
r_2870: PI 4-P 5-kinase (1-18:0, 2-16:1), cell envelope | ATP + 1-phosphatidyl-1D-myo-inositol 4-phosphate (1-18:0, 2-16:1) => H+ + ADP + 1-phosphatidyl-1D-myo-inositol 4,5-bisphosphate (1-18:0, 2-16:1) | cell envelope | 2.7.1.68 | PAS_chr1-1_0457 | -
arm_r_3194: PI 4,5-P2 phosphatase (1-18:0, 2-16:1), cell envelope (arm) | 1-phosphatidyl-1D-myo-inositol 4,5-bisphosphate (1-18:0, 2-16:1) + H2O => pmet_r_3194 | cell envelope | - | PAS_chr2-1_0424 or PAS_chr2-1_0178 | -
r_3194No1: PI 4,5-P2 phosphatase (1-18:0, 2-16:1), cell envelope (No1) | 2.5253e-05 prot_C4R0M3 [cytoplasm] + pmet_r_3194 [cell envelope] => 1-phosphatidyl-1D-myo-inositol 4-phosphate (1-18:0, 2-16:1) [cell envelope] + phosphate [cell envelope] | several | - | PAS_chr2-1_0424 | -
arm_r_3146: PI 4-P phosphatase (1-18:0, 2-16:1), cell envelope (arm) | 1-phosphatidyl-1D-myo-inositol 4-phosphate (1-18:0, 2-16:1) + H2O => pmet_r_3146 | cell envelope | - | PAS_chr2-1_0424 or PAS_chr2-1_0178 | -
r_3146No1: PI 4-P phosphatase (1-18:0, 2-16:1), cell envelope (No1) | 2.5253e-05 prot_C4R0M3 [cytoplasm] + pmet_r_3146 [cell envelope] => 1-phosphatidyl-1D-myo-inositol (1-18:0, 2-16:1) [cell envelope] + phosphate [cell envelope] | several | - | PAS_chr2-1_0424 | -
r_3146No2: PI 4-P phosphatase (1-18:0, 2-16:1), cell envelope (No2) | 2.5253e-05 prot_C4QZW2 [cytoplasm] + pmet_r_3146 [cell envelope] => 1-phosphatidyl-1D-myo-inositol (1-18:0, 2-16:1) [cell envelope] + phosphate [cell envelope] | several | - | PAS_chr2-1_0178 | -
r_3194No2: PI 4,5-P2 phosphatase (1-18:0, 2-16:1), cell envelope (No2) | 2.5253e-05 prot_C4QZW2 [cytoplasm] + pmet_r_3194 [cell envelope] => 1-phosphatidyl-1D-myo-inositol 4-phosphate (1-18:0, 2-16:1) [cell envelope] + phosphate [cell envelope] | several | - | PAS_chr2-1_0178 | -
r_2822No2: phosphatidylinositol 4-kinase (1-18:0, 2-16:1), cell envelope (No2) | 0.00010028 prot_C4QV88 [cytoplasm] + pmet_r_2822 [cell envelope] => H+ [cell envelope] + ADP [cell envelope] + 1-phosphatidyl-1D-myo-inositol 4-phosphate (1-18:0, 2-16:1) [cell envelope] | several | - | PAS_chr1-3_0101 | -
r_3114No2: PI 3-P phosphatase (1-18:0, 2-16:1), cell envelope (No2) | 2.5253e-05 prot_C4QZW2 [cytoplasm] + pmet_r_3114 [cell envelope] => 1-phosphatidyl-1D-myo-inositol (1-18:0, 2-16:1) [cell envelope] + phosphate [cell envelope] | several | - | PAS_chr2-1_0178 | -
r_3178No2: PI 3,5-P2 phosphatase (1-18:0, 2-16:1), cell envelope (No2) | 2.5253e-05 prot_C4QZW2 [cytoplasm] + pmet_r_3178 [cell envelope] => phosphate [cell envelope] + 1-phosphatidyl-1D-myo-inositol 3-phosphate (1-18:0, 2-16:1) [cell envelope] | several | - | PAS_chr2-1_0178 | -
arm_r_3179: PI 3,5-P2 phosphatase (1-18:1, 2-16:1), cell envelope (arm) | H2O + 1-phosphatidyl-1D-myo-inositol 3,5-bisphosphate (1-18:1, 2-16:1) => pmet_r_3179 | cell envelope | - | PAS_chr2-1_0424 or PAS_chr2-1_0178 | -
r_3179No1: PI 3,5-P2 phosphatase (1-18:1, 2-16:1), cell envelope (No1) | 2.5253e-05 prot_C4R0M3 [cytoplasm] + pmet_r_3179 [cell envelope] => phosphate [cell envelope] + 1-phosphatidyl-1D-myo-inositol 3-phosphate (1-18:1, 2-16:1) [cell envelope] | several | - | PAS_chr2-1_0424 | -
arm_r_3115: PI 3-P phosphatase (1-18:1, 2-16:1), cell envelope (arm) | H2O + 1-phosphatidyl-1D-myo-inositol 3-phosphate (1-18:1, 2-16:1) => pmet_r_3115 | cell envelope | - | PAS_chr2-1_0424 or PAS_chr2-1_0178 | -
r_3115No1: PI 3-P phosphatase (1-18:1, 2-16:1), cell envelope (No1) | 2.5253e-05 prot_C4R0M3 [cytoplasm] + pmet_r_3115 [cell envelope] => 1-phosphatidyl-1D-myo-inositol (1-18:1, 2-16:1) [cell envelope] + phosphate [cell envelope] | several | - | PAS_chr2-1_0424 | -
arm_r_2823: phosphatidylinositol 4-kinase (1-18:1, 2-16:1), cell envelope (arm) | ATP + 1-phosphatidyl-1D-myo-inositol (1-18:1, 2-16:1) => pmet_r_2823 | cell envelope | - | PAS_chr1-4_0143 or PAS_chr1-3_0101 | -
r_2823No1: phosphatidylinositol 4-kinase (1-18:1, 2-16:1), cell envelope (No1) | 0.00010028 prot_C4QXJ8 [cytoplasm] + pmet_r_2823 [cell envelope] => H+ [cell envelope] + ADP [cell envelope] + 1-phosphatidyl-1D-myo-inositol 4-phosphate (1-18:1, 2-16:1) [cell envelope] | several | - | PAS_chr1-4_0143 | -
r_2871: PI 4-P 5-kinase (1-18:1, 2-16:1), cell envelope | ATP + 1-phosphatidyl-1D-myo-inositol 4-phosphate (1-18:1, 2-16:1) => H+ + ADP + 1-phosphatidyl-1D-myo-inositol 4,5-bisphosphate (1-18:1, 2-16:1) | cell envelope | 2.7.1.68 | PAS_chr1-1_0457 | -
arm_r_3195: PI 4,5-P2 phosphatase (1-18:1, 2-16:1), cell envelope (arm) | 1-phosphatidyl-1D-myo-inositol 4,5-bisphosphate (1-18:1, 2-16:1) + H2O => pmet_r_3195 | cell envelope | - | PAS_chr2-1_0424 or PAS_chr2-1_0178 | -
r_3195No1: PI 4,5-P2 phosphatase (1-18:1, 2-16:1), cell envelope (No1) | 2.5253e-05 prot_C4R0M3 [cytoplasm] + pmet_r_3195 [cell envelope] => 1-phosphatidyl-1D-myo-inositol 4-phosphate (1-18:1, 2-16:1) [cell envelope] + phosphate [cell envelope] | several | - | PAS_chr2-1_0424 | -
arm_r_3147: PI 4-P phosphatase (1-18:1, 2-16:1), cell envelope (arm) | 1-phosphatidyl-1D-myo-inositol 4-phosphate (1-18:1, 2-16:1) + H2O => pmet_r_3147 | cell envelope | - | PAS_chr2-1_0424 or PAS_chr2-1_0178 | -
r_3147No1: PI 4-P phosphatase (1-18:1, 2-16:1), cell envelope (No1) | 2.5253e-05 prot_C4R0M3 [cytoplasm] + pmet_r_3147 [cell envelope] => 1-phosphatidyl-1D-myo-inositol (1-18:1, 2-16:1) [cell envelope] + phosphate [cell envelope] | several | - | PAS_chr2-1_0424 | -
r_3147No2: PI 4-P phosphatase (1-18:1, 2-16:1), cell envelope (No2) | 2.5253e-05 prot_C4QZW2 [cytoplasm] + pmet_r_3147 [cell envelope] => 1-phosphatidyl-1D-myo-inositol (1-18:1, 2-16:1) [cell envelope] + phosphate [cell envelope] | several | - | PAS_chr2-1_0178 | -
r_3195No2: PI 4,5-P2 phosphatase (1-18:1, 2-16:1), cell envelope (No2) | 2.5253e-05 prot_C4QZW2 [cytoplasm] + pmet_r_3195 [cell envelope] => 1-phosphatidyl-1D-myo-inositol 4-phosphate (1-18:1, 2-16:1) [cell envelope] + phosphate [cell envelope] | several | - | PAS_chr2-1_0178 | -
r_2823No2: phosphatidylinositol 4-kinase (1-18:1, 2-16:1), cell envelope (No2) | 0.00010028 prot_C4QV88 [cytoplasm] + pmet_r_2823 [cell envelope] => H+ [cell envelope] + ADP [cell envelope] + 1-phosphatidyl-1D-myo-inositol 4-phosphate (1-18:1, 2-16:1) [cell envelope] | several | - | PAS_chr1-3_0101 | -
r_3115No2: PI 3-P phosphatase (1-18:1, 2-16:1), cell envelope (No2) | 2.5253e-05 prot_C4QZW2 [cytoplasm] + pmet_r_3115 [cell envelope] => 1-phosphatidyl-1D-myo-inositol (1-18:1, 2-16:1) [cell envelope] + phosphate [cell envelope] | several | - | PAS_chr2-1_0178 | -
r_3179No2: PI 3,5-P2 phosphatase (1-18:1, 2-16:1), cell envelope (No2) | 2.5253e-05 prot_C4QZW2 [cytoplasm] + pmet_r_3179 [cell envelope] => phosphate [cell envelope] + 1-phosphatidyl-1D-myo-inositol 3-phosphate (1-18:1, 2-16:1) [cell envelope] | several | - | PAS_chr2-1_0178 | -
arm_r_3180: PI 3,5-P2 phosphatase (1-16:0, 2-18:1), cell envelope (arm) | H2O + 1-phosphatidyl-1D-myo-inositol 3,5-bisphosphate (1-16:0, 2-18:1) => pmet_r_3180 | cell envelope | - | PAS_chr2-1_0424 or PAS_chr2-1_0178 | -
r_3180No1: PI 3,5-P2 phosphatase (1-16:0, 2-18:1), cell envelope (No1) | 2.5253e-05 prot_C4R0M3 [cytoplasm] + pmet_r_3180 [cell envelope] => phosphate [cell envelope] + 1-phosphatidyl-1D-myo-inositol 3-phosphate (1-16:0, 2-18:1) [cell envelope] | several | - | PAS_chr2-1_0424 | -
arm_r_3116: PI 3-P phosphatase (1-16:0, 2-18:1), cell envelope (arm) | H2O + 1-phosphatidyl-1D-myo-inositol 3-phosphate (1-16:0, 2-18:1) => pmet_r_3116 | cell envelope | - | PAS_chr2-1_0424 or PAS_chr2-1_0178 | -
r_3116No1: PI 3-P phosphatase (1-16:0, 2-18:1), cell envelope (No1) | 2.5253e-05 prot_C4R0M3 [cytoplasm] + pmet_r_3116 [cell envelope] => 1-phosphatidyl-1D-myo-inositol (1-16:0, 2-18:1) [cell envelope] + phosphate [cell envelope] | several | - | PAS_chr2-1_0424 | -
arm_r_2824: phosphatidylinositol 4-kinase (1-16:0, 2-18:1), cell envelope (arm) | ATP + 1-phosphatidyl-1D-myo-inositol (1-16:0, 2-18:1) => pmet_r_2824 | cell envelope | - | PAS_chr1-4_0143 or PAS_chr1-3_0101 | -
r_2824No1: phosphatidylinositol 4-kinase (1-16:0, 2-18:1), cell envelope (No1) | 0.00010028 prot_C4QXJ8 [cytoplasm] + pmet_r_2824 [cell envelope] => H+ [cell envelope] + ADP [cell envelope] + 1-phosphatidyl-1D-myo-inositol 4-phosphate (1-16:0, 2-18:1) [cell envelope] | several | - | PAS_chr1-4_0143 | -
r_2872: PI 4-P 5-kinase (1-16:0, 2-18:1), cell envelope | ATP + 1-phosphatidyl-1D-myo-inositol 4-phosphate (1-16:0, 2-18:1) => H+ + ADP + 1-phosphatidyl-1D-myo-inositol 4,5-bisphosphate (1-16:0, 2-18:1) | cell envelope | 2.7.1.68 | PAS_chr1-1_0457 | -
arm_r_3196: PI 4,5-P2 phosphatase (1-16:0, 2-18:1), cell envelope (arm) | 1-phosphatidyl-1D-myo-inositol 4,5-bisphosphate (1-16:0, 2-18:1) + H2O => pmet_r_3196 | cell envelope | - | PAS_chr2-1_0424 or PAS_chr2-1_0178 | -
r_3196No1: PI 4,5-P2 phosphatase (1-16:0, 2-18:1), cell envelope (No1) | 2.5253e-05 prot_C4R0M3 [cytoplasm] + pmet_r_3196 [cell envelope] => 1-phosphatidyl-1D-myo-inositol 4-phosphate (1-16:0, 2-18:1) [cell envelope] + phosphate [cell envelope] | several | - | PAS_chr2-1_0424 | -
arm_r_3148: PI 4-P phosphatase (1-16:0, 2-18:1), cell envelope (arm) | 1-phosphatidyl-1D-myo-inositol 4-phosphate (1-16:0, 2-18:1) + H2O => pmet_r_3148 | cell envelope | - | PAS_chr2-1_0424 or PAS_chr2-1_0178 | -
r_3148No1: PI 4-P phosphatase (1-16:0, 2-18:1), cell envelope (No1) | 2.5253e-05 prot_C4R0M3 [cytoplasm] + pmet_r_3148 [cell envelope] => 1-phosphatidyl-1D-myo-inositol (1-16:0, 2-18:1) [cell envelope] + phosphate [cell envelope] | several | - | PAS_chr2-1_0424 | -
r_3148No2: PI 4-P phosphatase (1-16:0, 2-18:1), cell envelope (No2) | 2.5253e-05 prot_C4QZW2 [cytoplasm] + pmet_r_3148 [cell envelope] => 1-phosphatidyl-1D-myo-inositol (1-16:0, 2-18:1) [cell envelope] + phosphate [cell envelope] | several | - | PAS_chr2-1_0178 | -
r_3196No2: PI 4,5-P2 phosphatase (1-16:0, 2-18:1), cell envelope (No2) | 2.5253e-05 prot_C4QZW2 [cytoplasm] + pmet_r_3196 [cell envelope] => 1-phosphatidyl-1D-myo-inositol 4-phosphate (1-16:0, 2-18:1) [cell envelope] + phosphate [cell envelope] | several | - | PAS_chr2-1_0178 | -
r_2824No2: phosphatidylinositol 4-kinase (1-16:0, 2-18:1), cell envelope (No2) | 0.00010028 prot_C4QV88 [cytoplasm] + pmet_r_2824 [cell envelope] => H+ [cell envelope] + ADP [cell envelope] + 1-phosphatidyl-1D-myo-inositol 4-phosphate (1-16:0, 2-18:1) [cell envelope] | several | - | PAS_chr1-3_0101 | -
r_3116No2: PI 3-P phosphatase (1-16:0, 2-18:1), cell envelope (No2) | 2.5253e-05 prot_C4QZW2 [cytoplasm] + pmet_r_3116 [cell envelope] => 1-phosphatidyl-1D-myo-inositol (1-16:0, 2-18:1) [cell envelope] + phosphate [cell envelope] | several | - | PAS_chr2-1_0178 | -
r_3180No2: PI 3,5-P2 phosphatase (1-16:0, 2-18:1), cell envelope (No2) | 2.5253e-05 prot_C4QZW2 [cytoplasm] + pmet_r_3180 [cell envelope] => phosphate [cell envelope] + 1-phosphatidyl-1D-myo-inositol 3-phosphate (1-16:0, 2-18:1) [cell envelope] | several | - | PAS_chr2-1_0178 | -
arm_r_3181: PI 3,5-P2 phosphatase (1-16:1, 2-18:1), cell envelope (arm) | H2O + 1-phosphatidyl-1D-myo-inositol 3,5-bisphosphate (1-16:1, 2-18:1) => pmet_r_3181 | cell envelope | - | PAS_chr2-1_0424 or PAS_chr2-1_0178 | -
r_3181No1: PI 3,5-P2 phosphatase (1-16:1, 2-18:1), cell envelope (No1) | 2.5253e-05 prot_C4R0M3 [cytoplasm] + pmet_r_3181 [cell envelope] => phosphate [cell envelope] + 1-phosphatidyl-1D-myo-inositol 3-phosphate (1-16:1, 2-18:1) [cell envelope] | several | - | PAS_chr2-1_0424 | -
arm_r_3117: PI 3-P phosphatase (1-16:1, 2-18:1), cell envelope (arm) | H2O + 1-phosphatidyl-1D-myo-inositol 3-phosphate (1-16:1, 2-18:1) => pmet_r_3117 | cell envelope | - | PAS_chr2-1_0424 or PAS_chr2-1_0178 | -
r_3117No1: PI 3-P phosphatase (1-16:1, 2-18:1), cell envelope (No1) | 2.5253e-05 prot_C4R0M3 [cytoplasm] + pmet_r_3117 [cell envelope] => 1-phosphatidyl-1D-myo-inositol (1-16:1, 2-18:1) [cell envelope] + phosphate [cell envelope] | several | - | PAS_chr2-1_0424 | -
arm_r_2825: phosphatidylinositol 4-kinase (1-16:1, 2-18:1), cell envelope (arm) | ATP + 1-phosphatidyl-1D-myo-inositol (1-16:1, 2-18:1) => pmet_r_2825 | cell envelope | - | PAS_chr1-4_0143 or PAS_chr1-3_0101 | -
r_2825No1: phosphatidylinositol 4-kinase (1-16:1, 2-18:1), cell envelope (No1) | 0.00010028 prot_C4QXJ8 [cytoplasm] + pmet_r_2825 [cell envelope] => H+ [cell envelope] + ADP [cell envelope] + 1-phosphatidyl-1D-myo-inositol 4-phosphate (1-16:1, 2-18:1) [cell envelope] | several | - | PAS_chr1-4_0143 | -
r_2873: PI 4-P 5-kinase (1-16:1, 2-18:1), cell envelope | ATP + 1-phosphatidyl-1D-myo-inositol 4-phosphate (1-16:1, 2-18:1) => H+ + ADP + 1-phosphatidyl-1D-myo-inositol 4,5-bisphosphate (1-16:1, 2-18:1) | cell envelope | 2.7.1.68 | PAS_chr1-1_0457 | -
arm_r_3197: PI 4,5-P2 phosphatase (1-16:1, 2-18:1), cell envelope (arm) | 1-phosphatidyl-1D-myo-inositol 4,5-bisphosphate (1-16:1, 2-18:1) + H2O => pmet_r_3197 | cell envelope | - | PAS_chr2-1_0424 or PAS_chr2-1_0178 | -
r_3197No1: PI 4,5-P2 phosphatase (1-16:1, 2-18:1), cell envelope (No1) | 2.5253e-05 prot_C4R0M3 [cytoplasm] + pmet_r_3197 [cell envelope] => 1-phosphatidyl-1D-myo-inositol 4-phosphate (1-16:1, 2-18:1) [cell envelope] + phosphate [cell envelope] | several | - | PAS_chr2-1_0424 | -
arm_r_3149: PI 4-P phosphatase (1-16:1, 2-18:1), cell envelope (arm) | 1-phosphatidyl-1D-myo-inositol 4-phosphate (1-16:1, 2-18:1) + H2O => pmet_r_3149 | cell envelope | - | PAS_chr2-1_0424 or PAS_chr2-1_0178 | -
r_3149No1: PI 4-P phosphatase (1-16:1, 2-18:1), cell envelope (No1) | 2.5253e-05 prot_C4R0M3 [cytoplasm] + pmet_r_3149 [cell envelope] => 1-phosphatidyl-1D-myo-inositol (1-16:1, 2-18:1) [cell envelope] + phosphate [cell envelope] | several | - | PAS_chr2-1_0424 | -
r_3149No2: PI 4-P phosphatase (1-16:1, 2-18:1), cell envelope (No2) | 2.5253e-05 prot_C4QZW2 [cytoplasm] + pmet_r_3149 [cell envelope] => 1-phosphatidyl-1D-myo-inositol (1-16:1, 2-18:1) [cell envelope] + phosphate [cell envelope] | several | - | PAS_chr2-1_0178 | -
r_3197No2: PI 4,5-P2 phosphatase (1-16:1, 2-18:1), cell envelope (No2) | 2.5253e-05 prot_C4QZW2 [cytoplasm] + pmet_r_3197 [cell envelope] => 1-phosphatidyl-1D-myo-inositol 4-phosphate (1-16:1, 2-18:1) [cell envelope] + phosphate [cell envelope] | several | - | PAS_chr2-1_0178 | -
r_2825No2: phosphatidylinositol 4-kinase (1-16:1, 2-18:1), cell envelope (No2) | 0.00010028 prot_C4QV88 [cytoplasm] + pmet_r_2825 [cell envelope] => H+ [cell envelope] + ADP [cell envelope] + 1-phosphatidyl-1D-myo-inositol 4-phosphate (1-16:1, 2-18:1) [cell envelope] | several | - | PAS_chr1-3_0101 | -
r_3117No2: PI 3-P phosphatase (1-16:1, 2-18:1), cell envelope (No2) | 2.5253e-05 prot_C4QZW2 [cytoplasm] + pmet_r_3117 [cell envelope] => 1-phosphatidyl-1D-myo-inositol (1-16:1, 2-18:1) [cell envelope] + phosphate [cell envelope] | several | - | PAS_chr2-1_0178 | -
r_3181No2: PI 3,5-P2 phosphatase (1-16:1, 2-18:1), cell envelope (No2) | 2.5253e-05 prot_C4QZW2 [cytoplasm] + pmet_r_3181 [cell envelope] => phosphate [cell envelope] + 1-phosphatidyl-1D-myo-inositol 3-phosphate (1-16:1, 2-18:1) [cell envelope] | several | - | PAS_chr2-1_0178 | -
arm_r_3182: PI 3,5-P2 phosphatase (1-18:0, 2-18:1), cell envelope (arm) | H2O + 1-phosphatidyl-1D-myo-inositol 3,5-bisphosphate (1-18:0, 2-18:1) => pmet_r_3182 | cell envelope | - | PAS_chr2-1_0424 or PAS_chr2-1_0178 | -
r_3182No1: PI 3,5-P2 phosphatase (1-18:0, 2-18:1), cell envelope (No1) | 2.5253e-05 prot_C4R0M3 [cytoplasm] + pmet_r_3182 [cell envelope] => phosphate [cell envelope] + 1-phosphatidyl-1D-myo-inositol 3-phosphate (1-18:0, 2-18:1) [cell envelope] | several | - | PAS_chr2-1_0424 | -
arm_r_3118: PI 3-P phosphatase (1-18:0, 2-18:1), cell envelope (arm) | H2O + 1-phosphatidyl-1D-myo-inositol 3-phosphate (1-18:0, 2-18:1) => pmet_r_3118 | cell envelope | - | PAS_chr2-1_0424 or PAS_chr2-1_0178 | -
r_3118No1: PI 3-P phosphatase (1-18:0, 2-18:1), cell envelope (No1) | 2.5253e-05 prot_C4R0M3 [cytoplasm] + pmet_r_3118 [cell envelope] => 1-phosphatidyl-1D-myo-inositol (1-18:0, 2-18:1) [cell envelope] + phosphate [cell envelope] | several | - | PAS_chr2-1_0424 | -
arm_r_2826: phosphatidylinositol 4-kinase (1-18:0, 2-18:1), cell envelope (arm) | ATP + 1-phosphatidyl-1D-myo-inositol (1-18:0, 2-18:1) => pmet_r_2826 | cell envelope | - | PAS_chr1-4_0143 or PAS_chr1-3_0101 | -
r_2826No1: phosphatidylinositol 4-kinase (1-18:0, 2-18:1), cell envelope (No1) | 0.00010028 prot_C4QXJ8 [cytoplasm] + pmet_r_2826 [cell envelope] => H+ [cell envelope] + ADP [cell envelope] + 1-phosphatidyl-1D-myo-inositol 4-phosphate (1-18:0, 2-18:1) [cell envelope] | several | - | PAS_chr1-4_0143 | -
r_2874: PI 4-P 5-kinase (1-18:0, 2-18:1), cell envelope | ATP + 1-phosphatidyl-1D-myo-inositol 4-phosphate (1-18:0, 2-18:1) => H+ + ADP + 1-phosphatidyl-1D-myo-inositol 4,5-bisphosphate (1-18:0, 2-18:1) | cell envelope | 2.7.1.68 | PAS_chr1-1_0457 | -
arm_r_3198: PI 4,5-P2 phosphatase (1-18:0, 2-18:1), cell envelope (arm) | 1-phosphatidyl-1D-myo-inositol 4,5-bisphosphate (1-18:0, 2-18:1) + H2O => pmet_r_3198 | cell envelope | - | PAS_chr2-1_0424 or PAS_chr2-1_0178 | -
r_3198No1: PI 4,5-P2 phosphatase (1-18:0, 2-18:1), cell envelope (No1) | 2.5253e-05 prot_C4R0M3 [cytoplasm] + pmet_r_3198 [cell envelope] => 1-phosphatidyl-1D-myo-inositol 4-phosphate (1-18:0, 2-18:1) [cell envelope] + phosphate [cell envelope] | several | - | PAS_chr2-1_0424 | -
arm_r_3150: PI 4-P phosphatase (1-18:0, 2-18:1), cell envelope (arm) | 1-phosphatidyl-1D-myo-inositol 4-phosphate (1-18:0, 2-18:1) + H2O => pmet_r_3150 | cell envelope | - | PAS_chr2-1_0424 or PAS_chr2-1_0178 | -
r_3150No1: PI 4-P phosphatase (1-18:0, 2-18:1), cell envelope (No1) | 2.5253e-05 prot_C4R0M3 [cytoplasm] + pmet_r_3150 [cell envelope] => 1-phosphatidyl-1D-myo-inositol (1-18:0, 2-18:1) [cell envelope] + phosphate [cell envelope] | several | - | PAS_chr2-1_0424 | -
r_3150No2: PI 4-P phosphatase (1-18:0, 2-18:1), cell envelope (No2) | 2.5253e-05 prot_C4QZW2 [cytoplasm] + pmet_r_3150 [cell envelope] => 1-phosphatidyl-1D-myo-inositol (1-18:0, 2-18:1) [cell envelope] + phosphate [cell envelope] | several | - | PAS_chr2-1_0178 | -
r_3198No2: PI 4,5-P2 phosphatase (1-18:0, 2-18:1), cell envelope (No2) | 2.5253e-05 prot_C4QZW2 [cytoplasm] + pmet_r_3198 [cell envelope] => 1-phosphatidyl-1D-myo-inositol 4-phosphate (1-18:0, 2-18:1) [cell envelope] + phosphate [cell envelope] | several | - | PAS_chr2-1_0178 | -
r_2826No2: phosphatidylinositol 4-kinase (1-18:0, 2-18:1), cell envelope (No2) | 0.00010028 prot_C4QV88 [cytoplasm] + pmet_r_2826 [cell envelope] => H+ [cell envelope] + ADP [cell envelope] + 1-phosphatidyl-1D-myo-inositol 4-phosphate (1-18:0, 2-18:1) [cell envelope] | several | - | PAS_chr1-3_0101 | -
r_3118No2: PI 3-P phosphatase (1-18:0, 2-18:1), cell envelope (No2) | 2.5253e-05 prot_C4QZW2 [cytoplasm] + pmet_r_3118 [cell envelope] => 1-phosphatidyl-1D-myo-inositol (1-18:0, 2-18:1) [cell envelope] + phosphate [cell envelope] | several | - | PAS_chr2-1_0178 | -
r_3182No2: PI 3,5-P2 phosphatase (1-18:0, 2-18:1), cell envelope (No2) | 2.5253e-05 prot_C4QZW2 [cytoplasm] + pmet_r_3182 [cell envelope] => phosphate [cell envelope] + 1-phosphatidyl-1D-myo-inositol 3-phosphate (1-18:0, 2-18:1) [cell envelope] | several | - | PAS_chr2-1_0178 | -
arm_r_3183: PI 3,5-P2 phosphatase (1-18:1, 2-18:1), cell envelope (arm) | H2O + 1-phosphatidyl-1D-myo-inositol 3,5-bisphosphate (1-18:1, 2-18:1) => pmet_r_3183 | cell envelope | - | PAS_chr2-1_0424 or PAS_chr2-1_0178 | -
r_3183No1: PI 3,5-P2 phosphatase (1-18:1, 2-18:1), cell envelope (No1) | 2.5253e-05 prot_C4R0M3 [cytoplasm] + pmet_r_3183 [cell envelope] => phosphate [cell envelope] + 1-phosphatidyl-1D-myo-inositol 3-phosphate (1-18:1, 2-18:1) [cell envelope] | several | - | PAS_chr2-1_0424 | -
arm_r_3119: PI 3-P phosphatase (1-18:1, 2-18:1), cell envelope (arm) | H2O + 1-phosphatidyl-1D-myo-inositol 3-phosphate (1-18:1, 2-18:1) => pmet_r_3119 | cell envelope | - | PAS_chr2-1_0424 or PAS_chr2-1_0178 | -
r_3119No1: PI 3-P phosphatase (1-18:1, 2-18:1), cell envelope (No1) | 2.5253e-05 prot_C4R0M3 [cytoplasm] + pmet_r_3119 [cell envelope] => 1-phosphatidyl-1D-myo-inositol (1-18:1, 2-18:1) [cell envelope] + phosphate [cell envelope] | several | - | PAS_chr2-1_0424 | -
arm_r_2827: phosphatidylinositol 4-kinase (1-18:1, 2-18:1), cell envelope (arm) | ATP + 1-phosphatidyl-1D-myo-inositol (1-18:1, 2-18:1) => pmet_r_2827 | cell envelope | - | PAS_chr1-4_0143 or PAS_chr1-3_0101 | -
r_2827No1: phosphatidylinositol 4-kinase (1-18:1, 2-18:1), cell envelope (No1) | 0.00010028 prot_C4QXJ8 [cytoplasm] + pmet_r_2827 [cell envelope] => H+ [cell envelope] + ADP [cell envelope] + 1-phosphatidyl-1D-myo-inositol 4-phosphate (1-18:1, 2-18:1) [cell envelope] | several | - | PAS_chr1-4_0143 | -
r_2875: PI 4-P 5-kinase (1-18:1, 2-18:1), cell envelope | ATP + 1-phosphatidyl-1D-myo-inositol 4-phosphate (1-18:1, 2-18:1) => H+ + ADP + 1-phosphatidyl-1D-myo-inositol 4,5-bisphosphate (1-18:1, 2-18:1) | cell envelope | 2.7.1.68 | PAS_chr1-1_0457 | -
arm_r_3199: PI 4,5-P2 phosphatase (1-18:1, 2-18:1), cell envelope (arm) | 1-phosphatidyl-1D-myo-inositol 4,5-bisphosphate (1-18:1, 2-18:1) + H2O => pmet_r_3199 | cell envelope | - | PAS_chr2-1_0424 or PAS_chr2-1_0178 | -
r_3199No1: PI 4,5-P2 phosphatase (1-18:1, 2-18:1), cell envelope (No1) | 2.5253e-05 prot_C4R0M3 [cytoplasm] + pmet_r_3199 [cell envelope] => 1-phosphatidyl-1D-myo-inositol 4-phosphate (1-18:1, 2-18:1) [cell envelope] + phosphate [cell envelope] | several | - | PAS_chr2-1_0424 | -
arm_r_3151: PI 4-P phosphatase (1-18:1, 2-18:1), cell envelope (arm) | 1-phosphatidyl-1D-myo-inositol 4-phosphate (1-18:1, 2-18:1) + H2O => pmet_r_3151 | cell envelope | - | PAS_chr2-1_0424 or PAS_chr2-1_0178 | -
r_3151No1: PI 4-P phosphatase (1-18:1, 2-18:1), cell envelope (No1) | 2.5253e-05 prot_C4R0M3 [cytoplasm] + pmet_r_3151 [cell envelope] => 1-phosphatidyl-1D-myo-inositol (1-18:1, 2-18:1) [cell envelope] + phosphate [cell envelope] | several | - | PAS_chr2-1_0424 | -
r_3151No2: PI 4-P phosphatase (1-18:1, 2-18:1), cell envelope (No2) | 2.5253e-05 prot_C4QZW2 [cytoplasm] + pmet_r_3151 [cell envelope] => 1-phosphatidyl-1D-myo-inositol (1-18:1, 2-18:1) [cell envelope] + phosphate [cell envelope] | several | - | PAS_chr2-1_0178 | -
r_3199No2: PI 4,5-P2 phosphatase (1-18:1, 2-18:1), cell envelope (No2) | 2.5253e-05 prot_C4QZW2 [cytoplasm] + pmet_r_3199 [cell envelope] => 1-phosphatidyl-1D-myo-inositol 4-phosphate (1-18:1, 2-18:1) [cell envelope] + phosphate [cell envelope] | several | - | PAS_chr2-1_0178 | -
r_2827No2: phosphatidylinositol 4-kinase (1-18:1, 2-18:1), cell envelope (No2) | 0.00010028 prot_C4QV88 [cytoplasm] + pmet_r_2827 [cell envelope] => H+ [cell envelope] + ADP [cell envelope] + 1-phosphatidyl-1D-myo-inositol 4-phosphate (1-18:1, 2-18:1) [cell envelope] | several | - | PAS_chr1-3_0101 | -
r_3119No2: PI 3-P phosphatase (1-18:1, 2-18:1), cell envelope (No2) | 2.5253e-05 prot_C4QZW2 [cytoplasm] + pmet_r_3119 [cell envelope] => 1-phosphatidyl-1D-myo-inositol (1-18:1, 2-18:1) [cell envelope] + phosphate [cell envelope] | several | - | PAS_chr2-1_0178 | -
r_3183No2: PI 3,5-P2 phosphatase (1-18:1, 2-18:1), cell envelope (No2) | 2.5253e-05 prot_C4QZW2 [cytoplasm] + pmet_r_3183 [cell envelope] => phosphate [cell envelope] + 1-phosphatidyl-1D-myo-inositol 3-phosphate (1-18:1, 2-18:1) [cell envelope] | several | - | PAS_chr2-1_0178 | -
arm_r_3184: PI 3,5-P2 phosphatase (1-16:0, 2-16:1), cytoplasm (arm) | H2O + 1-phosphatidyl-1D-myo-inositol 3,5-bisphosphate (1-16:0, 2-16:1) => pmet_r_3184 | cytoplasm | - | PAS_chr2-1_0424 or PAS_chr2-1_0178 | -
r_3184No1: PI 3,5-P2 phosphatase (1-16:0, 2-16:1), cytoplasm (No1) | 2.5253e-05 prot_C4R0M3 + pmet_r_3184 => phosphate + 1-phosphatidyl-1D-myo-inositol 3-phosphate (1-16:0, 2-16:1) | cytoplasm | - | PAS_chr2-1_0424 | -
arm_r_3120: PI 3-P phosphatase (1-16:0, 2-16:1), cytoplasm (arm) | H2O + 1-phosphatidyl-1D-myo-inositol 3-phosphate (1-16:0, 2-16:1) => pmet_r_3120 | cytoplasm | - | PAS_chr2-1_0424 or PAS_chr2-1_0178 or PAS_chr3_1156 or PAS_chr3_0354 | -
r_3120No1: PI 3-P phosphatase (1-16:0, 2-16:1), cytoplasm (No1) | 2.5253e-05 prot_C4R0M3 + pmet_r_3120 => phosphate + 1-phosphatidyl-1D-myo-inositol (1-16:0, 2-16:1) | cytoplasm | - | PAS_chr2-1_0424 | -
r_3120No2: PI 3-P phosphatase (1-16:0, 2-16:1), cytoplasm (No2) | 2.5253e-05 prot_C4QZW2 + pmet_r_3120 => phosphate + 1-phosphatidyl-1D-myo-inositol (1-16:0, 2-16:1) | cytoplasm | - | PAS_chr2-1_0178 | -
r_3120No3: PI 3-P phosphatase (1-16:0, 2-16:1), cytoplasm (No3) | pmet_r_3120 + 2.5253e-05 prot_C4R3P5 => phosphate + 1-phosphatidyl-1D-myo-inositol (1-16:0, 2-16:1) | cytoplasm | - | PAS_chr3_1156 | -
r_3120No4: PI 3-P phosphatase (1-16:0, 2-16:1), cytoplasm (No4) | pmet_r_3120 + 2.5253e-05 prot_C4R4B0 => phosphate + 1-phosphatidyl-1D-myo-inositol (1-16:0, 2-16:1) | cytoplasm | - | PAS_chr3_0354 | -
r_3184No2: PI 3,5-P2 phosphatase (1-16:0, 2-16:1), cytoplasm (No2) | 2.5253e-05 prot_C4QZW2 + pmet_r_3184 => phosphate + 1-phosphatidyl-1D-myo-inositol 3-phosphate (1-16:0, 2-16:1) | cytoplasm | - | PAS_chr2-1_0178 | -
arm_r_3185: PI 3,5-P2 phosphatase (1-16:1, 2-16:1), cytoplasm (arm) | H2O + 1-phosphatidyl-1D-myo-inositol 3,5-bisphosphate (1-16:1, 2-16:1) => pmet_r_3185 | cytoplasm | - | PAS_chr2-1_0424 or PAS_chr2-1_0178 | -
r_3185No1: PI 3,5-P2 phosphatase (1-16:1, 2-16:1), cytoplasm (No1) | 2.5253e-05 prot_C4R0M3 + pmet_r_3185 => phosphate + 1-phosphatidyl-1D-myo-inositol 3-phosphate (1-16:1, 2-16:1) | cytoplasm | - | PAS_chr2-1_0424 | -
arm_r_3121: PI 3-P phosphatase (1-16:1, 2-16:1), cytoplasm (arm) | H2O + 1-phosphatidyl-1D-myo-inositol 3-phosphate (1-16:1, 2-16:1) => pmet_r_3121 | cytoplasm | - | PAS_chr2-1_0424 or PAS_chr2-1_0178 or PAS_chr3_1156 or PAS_chr3_0354 | -
r_3121No1: PI 3-P phosphatase (1-16:1, 2-16:1), cytoplasm (No1) | 2.5253e-05 prot_C4R0M3 + pmet_r_3121 => phosphate + 1-phosphatidyl-1D-myo-inositol (1-16:1, 2-16:1) | cytoplasm | - | PAS_chr2-1_0424 | -
r_3121No2: PI 3-P phosphatase (1-16:1, 2-16:1), cytoplasm (No2) | 2.5253e-05 prot_C4QZW2 + pmet_r_3121 => phosphate + 1-phosphatidyl-1D-myo-inositol (1-16:1, 2-16:1) | cytoplasm | - | PAS_chr2-1_0178 | -
r_3121No3: PI 3-P phosphatase (1-16:1, 2-16:1), cytoplasm (No3) | 2.5253e-05 prot_C4R3P5 + pmet_r_3121 => phosphate + 1-phosphatidyl-1D-myo-inositol (1-16:1, 2-16:1) | cytoplasm | - | PAS_chr3_1156 | -
r_3121No4: PI 3-P phosphatase (1-16:1, 2-16:1), cytoplasm (No4) | 2.5253e-05 prot_C4R4B0 + pmet_r_3121 => phosphate + 1-phosphatidyl-1D-myo-inositol (1-16:1, 2-16:1) | cytoplasm | - | PAS_chr3_0354 | -
r_3185No2: PI 3,5-P2 phosphatase (1-16:1, 2-16:1), cytoplasm (No2) | 2.5253e-05 prot_C4QZW2 + pmet_r_3185 => phosphate + 1-phosphatidyl-1D-myo-inositol 3-phosphate (1-16:1, 2-16:1) | cytoplasm | - | PAS_chr2-1_0178 | -